Protein export - Polynucleobacter wuianus
KEGG pathway pwu03060
Organism: Polynucleobacter wuianus (Prokaryotes > Bacteria > Betaproteobacteria > Polynucleobacter)
Genes are placed on KEGG's reference pathway by orthology. The organism may not use every step.
Class: Genetic Information Processing > Folding, sorting and degradation

Genes:
  A8O14_00405: preprotein translocase subunit SecY [K03076]
  A8O14_00240: preprotein translocase subunit SecE [K03073]
  A8O14_04725: preprotein translocase subunit SecG [K03075]
  A8O14_09935: protein-export membrane protein SecD [K03072]
  A8O14_09940: protein-export membrane protein SecF [K03074]
  A8O14_09930: preprotein translocase subunit YajC [K03210]
  A8O14_11470: membrane protein insertase YidC [K03217]
  A8O14_00960: preprotein translocase subunit SecA [K03070; EC 7.4.2.8]
  A8O14_10840: protein-export chaperone SecB [K03071]
  A8O14_01090: signal recognition particle protein [K03106; EC 3.6.5.4]
  ffs (A8O14_03840): signal recognition particle sRNA small type [K01983]
  A8O14_10755: signal recognition particle-docking protein FtsY [K03110]
  A8O14_00620: preprotein translocase subunit TatA [K03116]
  A8O14_00625: twin arginine-targeting protein translocase TatB [K03117]
  A8O14_00630: twin arginine-targeting protein translocase TatC [K03118]
  A8O14_02055: signal peptidase I [K03100; EC 3.4.21.89]
  A8O14_09675: signal peptidase II [K03101; EC 3.4.23.36]
